Pathway: Bacterial chemotaxis - Cellulomonas fengjieae
KEGG pathway cfen02030
Organism: Cellulomonas fengjieae (Prokaryotes > Bacteria > Actinomycetota > Cellulomonas)
The steps and any description are KEGG's general ones. This genome's genes are matched to them by orthology.
Class: Cellular Processes > Cell motility

[Interactions and regulation (reference wiring, genes placed by orthology)]
  KG102_02420 [cheA] activates KG102_02455 [cheY]/KG102_02465 [cheY] and KG102_02445 [cheB] by phosphorylation.
  KG102_02455 [cheY]/KG102_02465 [cheY] acts indirectly on fliG.
  fliG acts indirectly on KG102_02355 [motA].
  D-Ribose activates KG102_04235 [rbsB]/KG102_08315 [rbsB].

[Genes]
  KG102_04235: substrate-binding domain-containing protein [K10439]
  KG102_08315: substrate-binding domain-containing protein [K10439]
  KG102_02420: chemotaxis protein CheA [K03407; EC 2.7.13.3]
  KG102_02425: chemotaxis protein CheW [K03408]
  KG102_02455: response regulator [K03413]
  KG102_02465: response regulator [K03413]
  KG102_02445: chemotaxis response regulator protein-glutamate methylesterase [K03412; EC 3.1.1.61, 3.5.1.44]
  KG102_02450: protein-glutamate O-methyltransferase CheR [K00575; EC 2.1.1.80]
  fliG (KG102_02300): flagellar motor switch protein FliG [K02410]
  KG102_02355: motility protein A [K02556]
